# Porphyrin metabolism - Mycolicibacterium austroafricanum
KEGG pathway maus00860
Organism: Mycolicibacterium austroafricanum (Prokaryotes > Bacteria > Actinomycetota > Mycolicibacterium)
Genes are placed on KEGG's reference pathway by orthology. The organism may not use every step.
Only part of this genome's gene assignments is listed here.
Class: Metabolism > Metabolism of cofactors and vitamins

Porphyrins are a group of chemical compounds with the backbone ring structure consisting of four linked pyrrole units. Metal complexes of porphyrins, as well as those of corrinoids with the one-carbon shorter ring structure, play important biological roles. They include iron-containing heme, magnesium-containing chlorophyll, nickel-containing coenzyme F430 and cobalt-containing cobamide (such as vitamin B12 coenzyme) as shown in this map.

Cobalamin biosynthesis, cobyrinate a,c-diamide => cobalamin (module M00122, complete in this genome):
Step 1: Cob(II)yrinate a,c diamide => Adenosyl cobyrinate a,c diamide. 2 ATP + 2 Cob(II)yrinate a,c diamide + [Reduced NADPH---hemoprotein reductase] <=> 2 Triphosphate + 2 Adenosyl cobyrinate a,c diamide + [Oxidized NADPH---hemoprotein reductase] (R12184, EC 2.5.1.17). Catalysed by cob(I)alamin adenosyltransferase: cobO (JN090_10630).
Step 2: Adenosyl cobyrinate a,c diamide => Adenosyl cobyrinate hexaamide. Reaction R05225.
Step 3: Adenosyl cobyrinate hexaamide => Adenosyl cobinamide. Reaction R07302.
Step 4: Adenosyl cobinamide => Adenosyl cobinamide phosphate. Adenosyl cobinamide + ATP <=> Adenosyl cobinamide phosphate + ADP (R05221, EC 2.7.1.156). Catalysed by adenosylcobinamide kinase / adenosylcobinamide-phosphate guanylyltransferase: cobU (JN090_01400). Alternatively: Adenosyl cobinamide + GTP <=> Adenosyl cobinamide phosphate + GDP (R06558, EC 2.7.1.156). Catalysed by adenosylcobinamide kinase / adenosylcobinamide-phosphate guanylyltransferase: cobU.
Step 5: Adenosyl cobinamide phosphate => Adenosine-GDP-cobinamide. Adenosyl cobinamide phosphate + GTP <=> Adenosine-GDP-cobinamide + Diphosphate (R05222, EC 2.7.7.62). Catalysed by adenosylcobinamide kinase / adenosylcobinamide-phosphate guanylyltransferase: cobU.
Step 6: New starting compound: Dimethylbenzimidazole => N1-(5-Phospho-alpha-D-ribosyl)-5,6-dimethylbenzimidazole. Nicotinate D-ribonucleotide + Dimethylbenzimidazole <=> Nicotinate + N1-(5-Phospho-alpha-D-ribosyl)-5,6-dimethylbenzimidazole + H+ (R04148, EC 2.4.2.21). Catalysed by nicotinate-nucleotide--dimethylbenzimidazole phosphoribosyltransferase: cobT (JN090_17820).
Step 7: N1-(5-Phospho-alpha-D-ribosyl)-5,6-dimethylbenzimidazole => alpha-Ribazole. Reaction R04594.
Step 8: Adenosine-GDP-cobinamide + alpha-Ribazole => Cobamide coenzyme. Reaction R05223.

Siroheme biosynthesis, glutamyl-tRNA => siroheme (module M00846, partly present):
Step 1: L-Glutamyl-tRNA(Glu) => (S)-4-Amino-5-oxopentanoate. Reaction R04109.
Step 2: (S)-4-Amino-5-oxopentanoate => 5-Aminolevulinate. 5-Aminolevulinate <=> (S)-4-Amino-5-oxopentanoate (R02272, EC 5.4.3.8). Catalysed by glutamate-1-semialdehyde 2,1-aminomutase: hemL (JN090_03320).
Step 3: 5-Aminolevulinate => Porphobilinogen. 2 5-Aminolevulinate <=> Porphobilinogen + 2 H2O (R00036, EC 4.2.1.24). Catalysed by porphobilinogen synthase: hemB (JN090_03085).
Step 4: Porphobilinogen => Hydroxymethylbilane. 4 Porphobilinogen + H2O <=> Hydroxymethylbilane + 4 Ammonia (R00084, EC 2.5.1.61). Catalysed by hydroxymethylbilane synthase: hemC (JN090_03075).
Step 5: Hydroxymethylbilane => Uroporphyrinogen III. Reaction R03165.
Step 6: Uroporphyrinogen III => Precorrin 2. 2 S-Adenosyl-L-methionine + Uroporphyrinogen III <=> 2 S-Adenosyl-L-homocysteine + Precorrin 2 (R03194, EC 2.1.1.107). Catalysed by uroporphyrin-III C-methyltransferase / precorrin-2 dehydrogenase / sirohydrochlorin ferrochelatase: cobA (JN090_10640).
Step 7: Precorrin 2 => Sirohydrochlorin. Precorrin 2 + NAD+ <=> Sirohydrochlorin + NADH + H+ (R03947, EC 1.3.1.76). Catalysed by uroporphyrin-III C-methyltransferase / precorrin-2 dehydrogenase / sirohydrochlorin ferrochelatase: cobA.
Step 8: Sirohydrochlorin => Siroheme. Siroheme + 2 H+ <=> Fe2+ + Sirohydrochlorin (R02864, EC 4.99.1.4). Catalysed by uroporphyrin-III C-methyltransferase / precorrin-2 dehydrogenase / sirohydrochlorin ferrochelatase: cobA.

Heme biosynthesis, plants and bacteria, glutamate => heme (module M00121, partly present):
Step 1: L-Glutamate => L-Glutamyl-tRNA(Glu). tRNA(Glu) + L-Glutamate + ATP <=> L-Glutamyl-tRNA(Glu) + Diphosphate + AMP (R05578, EC 6.1.1.17). Catalysed by glutamyl-tRNA synthetase: JN090_09615, gluQRS (JN090_27815).
Step 2: L-Glutamyl-tRNA(Glu) => (S)-4-Amino-5-oxopentanoate. Reaction R04109.
Step 3: (S)-4-Amino-5-oxopentanoate => 5-Aminolevulinate. Reaction R02272 (hemL), as in step 2 of module M00846.
Step 4: 5-Aminolevulinate => Porphobilinogen. Reaction R00036 (hemB), as in step 3 of module M00846.
Step 5: Porphobilinogen => Hydroxymethylbilane. Reaction R00084 (hemC), as in step 4 of module M00846.
Step 6: Hydroxymethylbilane => Uroporphyrinogen III. Reaction R03165.
Step 7: Uroporphyrinogen III => Coproporphyrinogen III. Uroporphyrinogen III <=> Coproporphyrinogen III + 4 CO2 (R03197, EC 4.1.1.37). Catalysed by uroporphyrinogen decarboxylase: hemE (JN090_11520).
Step 8: Coproporphyrinogen III => Protoporphyrinogen IX. Reaction R03220 or R06895.
Step 9: Protoporphyrinogen IX => Protoporphyrin. Reaction R03222 or R09489 or R12605.
Step 10: Protoporphyrin => Heme. Reaction R00310.

Further reactions:
Cobalt-dihydro-precorrin 6 => Cobalt-precorrin 7. Cobalt-dihydro-precorrin 6 + S-Adenosyl-L-methionine <=> Cobalt-precorrin 7 + S-Adenosyl-L-homocysteine + CO2 (R07774, EC 2.1.1.196). Catalysed by precorrin-6B C5,15-methyltransferase / cobalt-precorrin-6B C5,C15-methyltransferase: cbiE (JN090_16385).
Cobalt-precorrin 7 => Cobalt-precorrin 8. Cobalt-precorrin 7 + S-Adenosyl-L-methionine <=> Cobalt-precorrin 8 + S-Adenosyl-L-homocysteine (R07775, EC 2.1.1.289). Catalysed by precorrin-6B C5,15-methyltransferase / cobalt-precorrin-6B C5,C15-methyltransferase: cbiE.
Precorrin 3A => Precorrin 3B. Precorrin 3A + Oxygen + NADH + H+ <=> Precorrin 3B + NAD+ + H2O (R05217, EC 1.14.13.83). Catalysed by precorrin-3B synthase: cobG (JN090_16360).
Precorrin 6Y => Precorrin 8X. 2 S-Adenosyl-L-methionine + Precorrin 6Y <=> 2 S-Adenosyl-L-homocysteine + Precorrin 8X + CO2 (R05149, EC 2.1.1.132). Catalysed by precorrin-6B C5,15-methyltransferase / cobalt-precorrin-6B C5,C15-methyltransferase: cbiE.
Hydrogenobyrinate a,c diamide => Cob(II)yrinate a,c diamide. Hydrogenobyrinate a,c diamide + Cobalt ion + ATP + H2O <=> Cob(II)yrinate a,c diamide + Orthophosphate + ADP + H+ (R05227, EC 6.6.1.2). Catalysed by cobaltochelatase CobN: cobN (JN090_16345).
Cob(I)yrinate a,c diamide => Adenosyl cobyrinate a,c diamide. Cob(I)yrinate a,c diamide + ATP <=> Adenosyl cobyrinate a,c diamide + Triphosphate (R05220, EC 2.5.1.17). Catalysed by cob(I)alamin adenosyltransferase: cobO.
Uroporphyrinogen I => Coproporphyrinogen I. Uroporphyrinogen I <=> Coproporphyrinogen I + 4 CO2 (R04972, EC 4.1.1.37). Catalysed by uroporphyrinogen decarboxylase: hemE.
Fe2+ => Fe3+. Oxygen + 4 Fe2+ + 4 H+ <=> 4 Fe3+ + 2 H2O (R00078, EC 1.16.3.1). Catalysed by bacterioferritin: bfr (JN090_14495).
Cob(I)alamin => Cobamide coenzyme. ATP + Cob(I)alamin <=> Triphosphate + Cobamide coenzyme (R01492, EC 2.5.1.17). Catalysed by cob(I)alamin adenosyltransferase: cobO.
Cobinamide => Adenosyl cobinamide. ATP + Cobinamide <=> Triphosphate + Adenosyl cobinamide (R07268, EC 2.5.1.17). Catalysed by cob(I)alamin adenosyltransferase: cobO.

Modules complete in this genome:
Cobalamin biosynthesis, cobyrinate a,c-diamide => cobalamin (M00122)
